# RNA biosynthesis > RNA polymerase II-dependent transcription > transcription initiation > TFIIh basal transcription factor complex > core module > component RAD3/XPD

Organism: Amborella trichopoda
Source: MapMan bin assignment (PLAZA 5.0)

Genes assigned to this bin (1):
- ATR0626G059

Identifier: 15.3.3.5.1.1
Parent bin: RNA biosynthesis > RNA polymerase II-dependent transcription > transcription initiation > TFIIh basal transcription factor complex > core module
